Glutathione biosynthesis in Mesorhizobium metallidurans STM 2683

Class: Sulfur metabolism. Proteins placed by automatic annotation (unreviewed entries).

Sub-pathway: glutathione from L-cysteine and L-glutamate
Step 2 of 2: glutathione synthase (EC 6.3.2.3). Genes: gshB (MESS2_1190083, M5EJ01), gshB (MESS2_760083, M5F9G3)
  gamma-L-glutamyl-L-cysteine + glycine + ATP = glutathione + ADP + phosphate + H(+) [RHEA:13557]
